Pathway: Glycerophospholipid metabolism - Candidatus Planktophila versatilis
KEGG pathway pvs00564
Organism: Candidatus Planktophila versatilis (Prokaryotes > Bacteria > Actinomycetota > Planktophila)
Projected from a reference pathway through KEGG orthologs, so not all of it need apply to this organism.
Class: Metabolism > Lipid metabolism

## Reactions
- Phosphatidate => CDP-diacylglycerol. CTP + Phosphatidate <=> Diphosphate + CDP-diacylglycerol (R01799, EC 2.7.7.41). Catalysed by phosphatidate cytidylyltransferase: A1sIA79_04365.
- 1,2-Diacyl-sn-glycerol => Phosphatidate. ATP + 1,2-Diacyl-sn-glycerol <=> ADP + Phosphatidate (R02240, EC 2.7.1.107). Catalysed by diacylglycerol kinase (ATP): A1sIA79_03190.
- sn-Glycero-3-phosphocholine => sn-Glycerol 3-phosphate + Choline. sn-Glycero-3-phosphocholine + H2O <=> Choline + sn-Glycerol 3-phosphate (R01030, EC 3.1.4.46). Catalysed by glycerophosphoryl diester phosphodiesterase: A1sIA79_06645.
- sn-Glycerol 3-phosphate <=> Glycerone phosphate. sn-Glycerol 3-phosphate + NAD+ <=> Glycerone phosphate + NADH + H+ (R00842, EC 1.1.1.94). Catalysed by glycerol-3-phosphate dehydrogenase (NAD(P)+): A1sIA79_04140.
- 1-Acyl-sn-glycerol 3-phosphate => Phosphatidate. Phosphatidate + CoA <=> 1-Acyl-sn-glycerol 3-phosphate + Acyl-CoA (R02241, EC 2.3.1.51). Catalysed by 1-acyl-sn-glycerol-3-phosphate acyltransferase: A1sIA79_03890.
- sn-Glycerol 3-phosphate <=> Glycerone phosphate. sn-Glycerol 3-phosphate + NADP+ <=> Glycerone phosphate + NADPH + H+ (R00844, EC 1.1.1.94). Catalysed by glycerol-3-phosphate dehydrogenase (NAD(P)+): A1sIA79_04140.
- sn-Glycero-3-phosphoethanolamine => Ethanolamine + sn-Glycerol 3-phosphate. sn-Glycero-3-phosphoethanolamine + H2O <=> Ethanolamine + sn-Glycerol 3-phosphate (R01470, EC 3.1.4.46). Catalysed by glycerophosphoryl diester phosphodiesterase: A1sIA79_06645.
- CDP-diacylglycerol => Phosphatidylglycerophosphate. CDP-diacylglycerol + sn-Glycerol 3-phosphate <=> CMP + Phosphatidylglycerophosphate (R01801, EC 2.7.8.5). Catalysed by CDP-diacylglycerol---glycerol-3-phosphate 3-phosphatidyltransferase: A1sIA79_04205.
- CDP-diacylglycerol + Phosphatidylglycerol => Cardiolipin. Phosphatidylglycerol + CDP-diacylglycerol <=> Cardiolipin + CMP (R02030, EC 2.7.8.41). Catalysed by cardiolipin synthase (CMP-forming): A1sIA79_03135.
